A KEGG organism pathway
Organism: Pseudomonas avellanae (Prokaryotes > Bacteria > other Gammaproteobacteria > Pseudomonas)
Derived from the reference map by orthology, which does not show that the pathway is active here.

[Genes]
* BKM03_03645: preprotein translocase subunit SecY [K03076]
* BKM03_03480: preprotein translocase subunit SecE [K03073]
* BKM03_17095: hypothetical protein [K03075]
* BKM03_24240: preprotein translocase subunit SecG [K03075]
* secD (BKM03_07940): protein translocase subunit SecD [K03072]
* secF (BKM03_07945): protein translocase subunit SecF [K03074]
* BKM03_07935: preprotein translocase subunit YajC [K03210]
* BKM03_29885: membrane protein insertase YidC [K03217]
* BKM03_23750: preprotein translocase subunit SecA [K03070; EC 7.4.2.8]
* BKM03_27990: protein-export protein SecB [K03071]
* BKM03_08275: signal recognition particle protein [K03106; EC 3.6.5.4]
* ffs (BKM03_10855): signal recognition particle sRNA small type [K01983]
* BKM03_02430: signal recognition particle-docking protein FtsY [K03110]
* tatA (BKM03_27115): twin-arginine translocase TatA/TatE family subunit [K03116]
* tatB (BKM03_27120): twin-arginine translocase subunit TatB [K03117]
* tatC (BKM03_27125): twin-arginine translocase subunit TatC [K03118]
* lepB (BKM03_22890): signal peptidase I [K03100; EC 3.4.21.89]
* BKM03_04710: lipoprotein signal peptidase [K03101; EC 3.4.23.36]

This pathway is Protein export - Pseudomonas avellanae.
KEGG pathway pavl03060
Class: Genetic Information Processing > Folding, sorting and degradation
